UDP-alpha-D-glucuronate biosynthesis in Winogradskyella thalassocola

Class: Nucleotide-sugar biosynthesis. Proteins placed by automatic annotation (unreviewed entries).

Sub-pathway: UDP-alpha-D-glucuronate from UDP-alpha-D-glucose
Step 1 of 1: UDP-glucose 6-dehydrogenase (EC 1.1.1.22). Genes: SAMN04489796_103242 (A0A1G8DKS9)
  UDP-alpha-D-glucose + 2 NAD(+) + H2O = UDP-alpha-D-glucuronate + 2 NADH + 3 H(+) [RHEA:23596]
